GMP biosynthesis in Pseudomonas jessenii

Class: Purine metabolism. Proteins placed by automatic annotation (unreviewed entries).

Sub-pathway: GMP from XMP (L-Gln route)
Step 1 of 1: GMP synthase (glutamine-hydrolyzing) (EC 6.3.5.2). Genes: guaA (SAMN04490187_1982, A0A231GJ42), guaA (FHG55_09070, A0A5C4KZC8)
  XMP + L-glutamine + ATP + H2O = GMP + L-glutamate + AMP + diphosphate + 2 H(+) [RHEA:11680]
